Organism: Physcomitrium patens
Source: MapMan bin assignment (PLAZA 5.0)

Synthase (3):
LOC112279341, LOC112281718, LOC112287464

Acyltransferase (1):
LOC112289843

Synthase (2):
- LOC112280882 (inositol-3-phosphate synthase)
- LOC112279681 (inositol-3-phosphate synthase)

Kinase activities (18):
LOC112274816, LOC112279940, LOC112282337, LOC112282552, LOC112283877, LOC112284258, LOC112284778, LOC112285378, LOC112286386, LOC112287192, LOC112288042, LOC112288526, LOC112289058, LOC112291830, LOC112291923, LOC112292213, LOC112294710, LOC141044391

Kinase activities (12):
- LOC112272933 (inositol-tetrakisphosphate 1-kinase 1)
- LOC112274637 (inositol-tetrakisphosphate 1-kinase 3)
- LOC112280341 (inositol hexakisphosphate and diphosphoinositol-pentakisphosphate kinase VIP1)
- LOC112287121 (inositol polyphosphate multikinase alpha)
- LOC112287501 (inositol-pentakisphosphate 2-kinase)
- LOC112287700 (inositol-tetrakisphosphate 1-kinase 6)
- LOC112289031 (inositol-tetrakisphosphate 1-kinase 1)
- LOC112289709 (inositol hexakisphosphate and diphosphoinositol-pentakisphosphate kinase VIP1)
- LOC112290042 (inositol-tetrakisphosphate 1-kinase 3)
- LOC112291797 (inositol-pentakisphosphate 2-kinase)
- LOC112296035 (inositol-tetrakisphosphate 1-kinase 3)
- Pp3c12_23160

MapMan bin: Multi-process regulation > phosphatidylinositol and inositol phosphate system > biosynthesis
Identifier: 27.5.1
Parent bin: Multi-process regulation > phosphatidylinositol and inositol phosphate system
Child terms with annotated genes: Multi-process regulation > phosphatidylinositol and inositol phosphate system > biosynthesis > phosphatidylinositol synthase (PIS) (3); Multi-process regulation > phosphatidylinositol and inositol phosphate system > biosynthesis > lyso-phosphatidylinositol acyltransferase (LPIAT) (1); Multi-process regulation > phosphatidylinositol and inositol phosphate system > biosynthesis > myo-inositol-1-phosphate synthase (MIPS) (2); Multi-process regulation > phosphatidylinositol and inositol phosphate system > biosynthesis > phosphatidylinositol kinase activities (18); Multi-process regulation > phosphatidylinositol and inositol phosphate system > biosynthesis > inositol phosphate kinase activities (12)
